TCA cycle in Fructilactobacillus sanfranciscensis LS451

Genome GCF_009496975.1 (Bacilli); 2 of 16 orthologous groups present.

- FumC, Fumarase hydratase, class II (COG0114; EC 4.2.1.2): LS451_RS06215 (WP_056958475.1, 461 aa)
- Mdh, Malate dehydrogenase (COG0039; EC 1.1.1.37): LS451_RS02295 (WP_056958115.1, 308 aa), LS451_RS05075 (WP_225361437.1, 291 aa), LS451_RS05950 (WP_014082390.1, 318 aa), LS451_RS06660 (WP_056958180.1, 313 aa)
Not found in this genome: GltA (COG0372), AcnA (COG1048), AcnB (COG1049), Icd (COG0538), IcdM (COG2838), LeuB (COG0473), SucA (COG0567), SucD (COG0074), SucC (COG0045), SdhA (COG1053), SdhB/FrdB (COG0479), TtdA (COG1951), FumA (COG1838), AllD (COG2055)
